Organism: Manihot esculenta
Source: MapMan bin assignment (MapMan store resource 540)

Polypeptide (38):
manes.16g036000, manes.14g014000, LOC110615104, manes.01g029500, manes.13g067900, manes.16g035900, manes.02g138100, LOC122722006, manes.01g064900, manes.12g077000, LOC110625741, manes.01g021100, manes.06g146200, manes.s062000, LOC110615356, manes.17g053300, manes.17g053400, manes.12g071700, manes.12g091100, LOC122721915, LOC110617892, manes.14g102600, manes.17g078600, manes.08g121500, manes.06g146100,
manes.16g035800, manes.06g168700, manes.05g118800, manes.14g026900, manes.15g091300, manes.02g024700, manes.03g103300, manes.13g138500, LOC110600420, manes.09g166300, manes.09g003300, manes.14g027000, manes.06g073000

MapMan bin: Phytohormone action > signalling peptides > NCRP (non-cysteine-rich-peptide) category > CLE-peptide activity
Identifier: 11.10.1.10
Parent bin: Phytohormone action > signalling peptides > NCRP (non-cysteine-rich-peptide) category
Child terms with annotated genes: Phytohormone action > signalling peptides > NCRP (non-cysteine-rich-peptide) category > CLE-peptide activity > CLE-precursor polypeptide (38)
